Fatty acid degradation - Sinomonas atrocyanea
KEGG pathway satk00071
Organism: Sinomonas atrocyanea (Prokaryotes > Bacteria > Actinomycetota > Sinomonas)
The steps and any description are KEGG's general ones. This genome's genes are matched to them by orthology.
Class: Metabolism > Lipid metabolism

beta-Oxidation (module M00087, partly present)
Step 1: Palmitoyl-CoA => trans-Hexadec-2-enoyl-CoA. Palmitoyl-CoA + FAD <=> trans-Hexadec-2-enoyl-CoA + FADH2 (R01279, EC 1.3.3.6). Catalysed by acyl-CoA oxidase: SA2016_2013.
Step 2: trans-Hexadec-2-enoyl-CoA <=> (S)-3-Hydroxyhexadecanoyl-CoA. Reaction R04738. No gene is listed for this step.
Step 3: (S)-3-Hydroxyhexadecanoyl-CoA <=> 3-Oxopalmitoyl-CoA. Reaction R04737. No gene is listed for this step.
Step 4: 3-Oxopalmitoyl-CoA <=> Tetradecanoyl-CoA + Acetyl-CoA. Tetradecanoyl-CoA + Acetyl-CoA <=> CoA + 3-Oxopalmitoyl-CoA (R03991, EC 2.3.1.16). Catalysed by acetyl-CoA acyltransferase: SA2016_1890.
Step 5: Tetradecanoyl-CoA => trans-Tetradec-2-enoyl-CoA. Tetradecanoyl-CoA + FAD <=> trans-Tetradec-2-enoyl-CoA + FADH2 (R03990, EC 1.3.3.6). Catalysed by acyl-CoA oxidase: SA2016_2013.
Step 6: trans-Tetradec-2-enoyl-CoA <=> (S)-3-Hydroxytetradecanoyl-CoA. Reaction R04740. No gene is listed for this step.
Step 7: (S)-3-Hydroxytetradecanoyl-CoA <=> 3-Oxotetradecanoyl-CoA. Reaction R04739. No gene is listed for this step.
Step 8: 3-Oxotetradecanoyl-CoA <=> Lauroyl-CoA + Acetyl-CoA. Lauroyl-CoA + Acetyl-CoA <=> CoA + 3-Oxotetradecanoyl-CoA (R03858, EC 2.3.1.16). Catalysed by acetyl-CoA acyltransferase: SA2016_1890.
Step 9: Lauroyl-CoA => 2-trans-Dodecenoyl-CoA. Lauroyl-CoA + FAD <=> 2-trans-Dodecenoyl-CoA + FADH2 (R03857, EC 1.3.3.6). Catalysed by acyl-CoA oxidase: SA2016_2013.
Step 10: 2-trans-Dodecenoyl-CoA <=> (S)-3-Hydroxydodecanoyl-CoA. Reaction R04170. No gene is listed for this step.
Step 11: (S)-3-Hydroxydodecanoyl-CoA <=> 3-Oxododecanoyl-CoA. Reaction R04741. No gene is listed for this step.
Step 12: 3-Oxododecanoyl-CoA <=> Decanoyl-CoA + Acetyl-CoA. Decanoyl-CoA + Acetyl-CoA <=> CoA + 3-Oxododecanoyl-CoA (R04742, EC 2.3.1.16). Catalysed by acetyl-CoA acyltransferase: SA2016_1890.
Step 13: Decanoyl-CoA => trans-Dec-2-enoyl-CoA. Decanoyl-CoA + FAD <=> trans-Dec-2-enoyl-CoA + FADH2 (R04754, EC 1.3.3.6). Catalysed by acyl-CoA oxidase: SA2016_2013.
Step 14: trans-Dec-2-enoyl-CoA <=> (S)-Hydroxydecanoyl-CoA. Reaction R04744. No gene is listed for this step.
Step 15: (S)-Hydroxydecanoyl-CoA <=> 3-Oxodecanoyl-CoA. Reaction R04743. No gene is listed for this step.
Step 16: 3-Oxodecanoyl-CoA <=> Octanoyl-CoA + Acetyl-CoA. Octanoyl-CoA + Acetyl-CoA <=> CoA + 3-Oxodecanoyl-CoA (R03778, EC 2.3.1.16). Catalysed by acetyl-CoA acyltransferase: SA2016_1890.
Step 17: Octanoyl-CoA => trans-Oct-2-enoyl-CoA. Octanoyl-CoA + FAD <=> trans-Oct-2-enoyl-CoA + FADH2 (R03777, EC 1.3.3.6). Catalysed by acyl-CoA oxidase: SA2016_2013.
Step 18: trans-Oct-2-enoyl-CoA <=> (S)-3-Hydroxyoctanoyl-CoA. Reaction R04746. No gene is listed for this step.
Step 19: (S)-3-Hydroxyoctanoyl-CoA <=> 3-Oxooctanoyl-CoA. Reaction R04745. No gene is listed for this step.
Step 20: 3-Oxooctanoyl-CoA <=> Hexanoyl-CoA + Acetyl-CoA. Hexanoyl-CoA + Acetyl-CoA <=> CoA + 3-Oxooctanoyl-CoA (R04747, EC 2.3.1.16). Catalysed by acetyl-CoA acyltransferase: SA2016_1890.
Step 21: Hexanoyl-CoA => trans-Hex-2-enoyl-CoA. Hexanoyl-CoA + FAD <=> trans-Hex-2-enoyl-CoA + FADH2 (R04751, EC 1.3.3.6). Catalysed by acyl-CoA oxidase: SA2016_2013.
Step 22: trans-Hex-2-enoyl-CoA <=> (S)-Hydroxyhexanoyl-CoA. Reaction R04749. No gene is listed for this step.
Step 23: (S)-Hydroxyhexanoyl-CoA <=> 3-Oxohexanoyl-CoA. Reaction R04748. No gene is listed for this step.
Step 24: 3-Oxohexanoyl-CoA <=> Butanoyl-CoA + Acetyl-CoA. Acetyl-CoA + Butanoyl-CoA <=> CoA + 3-Oxohexanoyl-CoA (R01177, EC 2.3.1.16, 2.3.1.9). Catalysed by acetyl-CoA C-acetyltransferase: SA2016_1982, SA2016_2015, SA2016_2252, SA2016_3032, SA2016_3079, SA2016_3267; acetyl-CoA acyltransferase: SA2016_1890.
Step 25: Butanoyl-CoA => Crotonoyl-CoA. Butanoyl-CoA + FAD <=> FADH2 + Crotonoyl-CoA (R01175, EC 1.3.3.6). Catalysed by acyl-CoA oxidase: SA2016_2013.
Step 26: Crotonoyl-CoA <=> (S)-3-Hydroxybutanoyl-CoA. Reaction R03026. No gene is listed for this step.
Step 27: (S)-3-Hydroxybutanoyl-CoA <=> Acetoacetyl-CoA. Reaction R01975. No gene is listed for this step.
Step 28: Acetoacetyl-CoA <=> Acetyl-CoA. 2 Acetyl-CoA <=> CoA + Acetoacetyl-CoA (R00238, EC 2.3.1.16, 2.3.1.9). Catalysed by acetyl-CoA C-acetyltransferase: SA2016_1982, SA2016_2015, SA2016_2252, SA2016_3032, SA2016_3079, SA2016_3267; acetyl-CoA acyltransferase: SA2016_1890.

Further reactions
Hexadecanoic acid <=> Palmitoyl-CoA. ATP + Hexadecanoic acid + CoA <=> AMP + Palmitoyl-CoA + Diphosphate (R01280, EC 6.2.1.3). Catalysed by long-chain-fatty-acid---CoA ligase: SA2016_1303, SA2016_1453, SA2016_1790.
Glutaryl-CoA => Crotonoyl-CoA. Glutaryl-CoA + FAD <=> FADH2 + Crotonoyl-CoA + CO2 (R02487, EC 1.3.8.6). Catalysed by glutaryl-CoA dehydrogenase: SA2016_0479, SA2016_0580, SA2016_1605, SA2016_2251, SA2016_2256, SA2016_3081, SA2016_3389, SA2016_3564.
Primary alcohol <=> Aldehyde. Primary alcohol + NAD+ <=> Aldehyde + NADH + H+ (R00623, EC 1.1.1.1). Catalysed by S-(hydroxymethyl)glutathione dehydrogenase / alcohol dehydrogenase: SA2016_2255; alcohol dehydrogenase, propanol-preferring: SA2016_0508, SA2016_3955.
Aldehyde <=> Fatty acid. Aldehyde + NAD+ + H2O <=> Fatty acid + NADH + H+ (R00631, EC 1.2.1.3). Catalysed by aldehyde dehydrogenase (NAD+): SA2016_3865.
Oxidized rubredoxin => Reduced rubredoxin. 2 Reduced rubredoxin + NAD+ + H+ <=> 2 Oxidized rubredoxin + NADH (R02000, EC 1.18.1.3). Catalysed by 3-phenylpropionate/trans-cinnamate dioxygenase ferredoxin reductase component: SA2016_0460, SA2016_2653, SA2016_3863.

Modules complete in this genome
beta-Oxidation, acyl-CoA synthesis (M00086)
